One subsystem of AGORA2 Streptococcus thoraltensis DSM 12221, a genome-scale metabolic model of Streptococcus thoraltensis DSM 12221, version 2.01: 59 reactions and 19 genes.

- CMP + 2 proton + Plasmenylethanolamine <=> 1-Alkenyl-2-acylglycerol + CDP-ethanolamine(1-) in the cytosol. R07384, encoded by g.29709.CDS.1265.
- N-Acetyl-beta-D-mannosaminyl-1,4-N-acetyl-D- glucosaminyldiphosphoundecaprenol + 45 CDPglycerol <=> 45 CMP + 45 proton + Prenol-45n teichoic acid in the cytosol. CDP-glycerol polyglycerophosphate glycerophosphotransferase, encoded by g.29709.CDS.937 and unknown gene.
- 45 D-alanine + 45 ATP + Prenol-45n teichoic acid => 45 AMP + 45 Water + 45 Diphosphate + Prenol-45n teichoic acid-alanine substituted in the cytosol. D-alanine-polyphosphoribitol ligase, no gene assigned.
- Peptidoglycan polymer (n-1 subunits) + Prenol-45n teichoic acid-alanine substituted <=> glycerol teichoic acid (n=45), linked, D-ala substituted + Undecaprenyl phosphate in the cytosol. Teichoic acid D-alanine substituted export, no gene assigned.
- UDP-N-acetyl-alpha-D-glucosamine(2-) + Undecaprenyl phosphate => UMP + Undecaprenyl diphospho N-acetyl-glucosamine in the cytosol. UDP-N-acetylglucosamine:undecaprenylphosphate N-acetylglucosamine -1-phosphate transferase (EC 2.7.8.33), encoded by g.29709.CDS.708.
- Water + 30 UDP-N-acetyl-D-galactosamine(2-) + 30 UDPglucose <=> minor teichoic acid (acetylgalactosamine glucose phosphate, n=30) + 30 UDP + 30 UMP in the cytosol. Minor teichoic acid synthesis (n=30), no gene assigned.
- UDP-N-acetylmuramoyl-L-alanyl-gamma-D-glutamyl-L-lysyl-D-alanyl-D-alanine + Undecaprenyl phosphate => Undecaprenyl-diphospho-N-acetylmuramoyl-L-alanyl-gamma-D-glutamyl-L-lysyl-D-alanyl-D-alanine + UMP in the cytosol. phospho-N-acetylmuramoyl-pentapeptide-transferase (gamma-glutamate) (EC 2.7.8.13), encoded by g.29709.CDS.1265.
- Undecaprenyl-diphospho-N-acetylmuramoyl-L-alanyl-gamma-D-glutamyl-L-lysyl-D-alanyl-D-alanine + UDP-N-acetyl-alpha-D-glucosamine(2-) => proton + Undecaprenyl-diphospho-N-acetylmuramoyl-(N-acetylglucosamine)-L-alanyl-gamma-D-glutamyl-L-lysyl-D-alanyl-D-alanine + UDP in the cytosol. UDP-N-acetylglucosamine-N-acetylmuramyl-(pentapeptide)pyrophosphoryl-undecaprenol N-acetylglucosamine transferase (EC 2.4.1.227), encoded by g.29709.CDS.1601.
- ATP + Ammonium + Undecaprenyl-diphospho-N-acetylmuramoyl-(N-acetylglucosamine)-L-alanyl-gamma-D-glutamyl-L-lysyl-D-alanyl-D-alanine => ADP + proton + hydrogenphosphate + Undecaprenyl-diphospho-N-acetylmuramoyl-(N-acetylglucosamine)-L-alanyl-D-isoglutaminyl-L-lysyl-D-alanyl-D-alanine in the cytosol. glutamine synthetase (uaaGgla) (EC 6.3.1.2), encoded by g.29709.CDS.2212.
- Undecaprenyl phosphate + UDP-N-acetylmuramoyl-L-alanyl-D-glutamyl-meso-2,6-diaminopimeloyl-D-alanyl-D-alanine => Undecaprenyl-diphospho-N-acetylmuramoyl-L-alanyl-D-glutamyl-meso-2,6-diaminopimeloyl-D-alanyl-D-alanine + UMP in the cytosol. phospho-N-acetylmuramoyl-pentapeptide-transferase (meso-2,6-diaminopimelate) (EC 2.7.8.13), encoded by g.29709.CDS.1265.
- UDP-N-acetyl-alpha-D-glucosamine(2-) + Undecaprenyl-diphospho-N-acetylmuramoyl-L-alanyl-D-glutamyl-meso-2,6-diaminopimeloyl-D-alanyl-D-alanine => proton + Undecaprenyl-diphospho-N-acetylmuramoyl-(N-acetylglucosamine)-L-ala-D-glu-meso-2,6-diaminopimeloyl-D-ala-D-ala + UDP in the cytosol. UDP-N-acetylglucosamine-N-acetylmuramyl-(pentapeptide)pyrophosphoryl-undecaprenol N-acetylglucosamine transferase (EC 2.4.1.227), encoded by g.29709.CDS.1601.
- ATP + Ammonium + Undecaprenyl-diphospho-N-acetylmuramoyl-(N-acetylglucosamine)-L-ala-D-glu-meso-2,6-diaminopimeloyl-D-ala-D-ala => ADP + proton + hydrogenphosphate + Undecaprenyl-diphospho-N-acetylmuramoyl-(N-acetylglucosamine)-L-alanyl-D-glutaminyl-meso-2,6-diaminopimeloyl-D-alanyl-D-alanine in the cytosol. glutamine synthetase (uaagmda) (EC 6.3.1.2), encoded by g.29709.CDS.2212.
- Peptidoglycan polymer (n-1 subunits) + proton + Undecaprenyl-diphospho-N-acetylmuramoyl-(N-acetylglucosamine)-L-ala-D-glu-meso-2,6-diaminopimeloyl-D-ala-D-ala => Peptidoglycan polymer (n subunits) + Carbon dioxide + Undecaprenyl diphosphate in the cytosol. Peptidoglycan subunit synthesis, encoded by g.29709.CDS.901 or g.29709.CDS.2026 or g.29709.CDS.1457.
- Water + Undecaprenyl diphosphate => proton + hydrogenphosphate + Undecaprenyl phosphate in the cytosol. undecaprenyl-diphosphatase (EC 3.6.1.27), encoded by g.29709.CDS.1582.
- Peptidoglycan polymer (n-1 subunits) + Prenol-45n teichoic acid-glucose substituted <=> glycerol teichoic acid (n=45), linked, glucose substituted + Undecaprenyl phosphate in the cytosol. Teichoic acid glucose substituted export, no gene assigned.
- Peptidoglycan polymer (n-1 subunits) + Prenol-45n teichoic acid <=> glycerol teichoic acid (n=45), linked, unsubstituted + Undecaprenyl phosphate in the cytosol. Teichoic acid unsubstituted export, no gene assigned.
- Prenol-45n teichoic acid + 45 UDPglucose <=> 45 proton + Prenol-45n teichoic acid-glucose substituted + 45 UDP in the cytosol. Polyglycerol-phosphate alpha-glucosyltransferase, no gene assigned.
- Ethanolamine => Acetaldehyde + Ammonium in the cytosol. Ethanolamine ammonia-lyase (EC 4.3.1.7), encoded by g.29709.CDS.2034.
- Acetyl-CoA + D-Glucosamine 1-phosphate => N-Acetyl-D-glucosamine 1-phosphate + Coenzyme A + proton in the cytosol. glucosamine-1-phosphate N-acetyltransferase (EC 2.3.1.157), encoded by 1123318.3.1424_5_4.peg.
- ATP + Ammonium + Undecaprenyl-diphospho-N-acetylmuramoyl-(N-acetylglucosamine)-L-alanyl-D-glutamyl-L-lysyl-D-alanyl-D-alanine => ADP + proton + hydrogenphosphate + Undecaprenyl-diphospho-N-acetylmuramoyl-(N-acetylglucosamine)-L-alanyl-D-glutaminyl-L-lysyl-D-alanyl-D-alanine in the cytosol. glutamine synthetase (uaaAgld) (EC 6.3.1.2), encoded by g.29709.CDS.2212.
- Glycerol 3-phosphate + fa6coa,Iso-C16:0 CoA Isohexadecanoyl-CoA <=> 1-hexadecanoyl-sn-glycerol 3-phosphate + Coenzyme A in the cytosol. Hexadecanoyl(palmitoyl)-glycerol-3-phosphate O-acyltransferase, encoded by g.29709.CDS.977 and g.29709.CDS.2154.
- 1,2-Diisoheptadecanoyl-sn-glycerol + UDPglucose <=> proton + Monoglucosyl-1,2 diisoheptadecanoylglycerol + UDP in the cytosol. isoheptadecanoyl-UDP-glucosyltransferase (monoglucosyl), no gene assigned.
- Monoglucosyl-1,2 diisoheptadecanoylglycerol + UDPglucose <=> Diglucosyl-1,2 diisoheptadecanoylglycerol + proton + UDP in the cytosol. isoheptadecanoyl-UDP-glucosyltransferase (diglucosyl), no gene assigned.
- 24 CDPglycerol + Diglucosyl-1,2 diisoheptadecanoylglycerol <=> 24 CMP + 24 proton + Isoheptadecanoyllipoteichoic acid (n=24), linked, unsubstituted in the cytosol. isoheptadecanoyl-lipoteichoic acid synthesis (n=24), linked, unsubstituted (EC 2.7.8.12), encoded by g.29709.CDS.937.
- Isoheptadecanoyllipoteichoic acid (n=24), linked, unsubstituted + 24 UDPglucose <=> 24 proton + Isoheptadecanoyllipoteichoic acid (n=24), linked, glucose substituted + 24 UDP in the cytosol. Isoheptadecanoyl-lipoteichoic acid synthesis n=24 linked glucose substituted, no gene assigned.
- 24 D-alanine + 24 ATP + Isoheptadecanoyllipoteichoic acid (n=24), linked, unsubstituted => 24 AMP + 24 Water + Isoheptadecanoyllipoteichoic acid (n=24), linked, D-alanine substituted + 24 Diphosphate in the cytosol. Isoheptadecanoyl-lipoteichoic acid synthesis n=24 unlinked D-alanine substituted, no gene assigned.
- Isoheptadecanoyllipoteichoic acid (n=24), linked, unsubstituted + 24 UDP-N-acetyl-alpha-D-glucosamine(2-) <=> 24 proton + Isoheptadecanoyllipoteichoic acid (n=24), linked, N-acetyl-D-glucosamine + 24 UDP in the cytosol. isoheptadecanoyl-lipoteichoic acid synthesis (n=24), linked, N-acetylglucosamine substituted (EC 2.7.8.-), encoded by g.29709.CDS.708.
- D-Glucosamine 1-phosphate <=> D-Glucosamine 6-phosphate in the cytosol. phosphoglucosamine mutase (EC 5.4.2.10), encoded by 1123318.3.494_3.peg.
- Glycerol 3-phosphate + Stearoyl-CoA (n-C18:0CoA) => 1-octadecanoyl-sn-glycerol 3-phosphate + Coenzyme A in the cytosol. Stearoyl-glycerol-3-phosphate O-acyltransferase, encoded by g.29709.CDS.977 and g.29709.CDS.2154.
- 1,2-Diacyl-sn-glycerol (dioctadecanoyl, n-C18:0) + UDPglucose => proton + Monoglucosyl-1,2 distearoylglycerol + UDP in the cytosol. Stearoyl-UDP-glucosyltransferase monoglucosyl, no gene assigned.
- Monoglucosyl-1,2 distearoylglycerol + UDPglucose => Diglucosyl-1,2 distearoylglycerol + proton + UDP in the cytosol. Stearoyl-UDP-glucosyltransferase diglucosyl, no gene assigned.
- 24 CDPglycerol + Diglucosyl-1,2 distearoylglycerol <=> 24 CMP + 24 proton + Stearoyllipoteichoic acid (n=24), linked, unsubstituted in the cytosol. stearoyl-lipoteichoic acid synthesis (n=24), linked, unsubstituted (EC 2.7.8.12), encoded by g.29709.CDS.937.
- Stearoyllipoteichoic acid (n=24), linked, unsubstituted + 24 UDPglucose <=> 24 proton + Stearoyllipoteichoic acid (n=24), linked, glucose substituted + 24 UDP in the cytosol. Stearoyl-lipoteichoic acsd synthesis n=24 linked glucose substituted, no gene assigned.
- 24 D-alanine + 24 ATP + Stearoyllipoteichoic acid (n=24), linked, unsubstituted => 24 AMP + 24 Water + 24 Diphosphate + Stearoyllipoteichoic acid (n=24), linked, D-alanine substituted in the cytosol. Stearoyl-lipoteichoic acid synthesis n=24 unlinked D-alanine substituted, no gene assigned.
- Stearoyllipoteichoic acid (n=24), linked, unsubstituted + 24 UDP-N-acetyl-alpha-D-glucosamine(2-) <=> 24 proton + Stearoyllipoteichoic acid (n=24), linked, N-acetyl-D-glucosamine + 24 UDP in the cytosol. stearoyl-lipoteichoic acid synthesis (n=24), linked, N-acetylglucosamine substituted (EC 2.7.8.-), encoded by g.29709.CDS.708.
- Glycerol 3-phosphate + Tetradecanoyl-CoA (n-C14:0CoA) <=> 1-tetradecanoyl-sn-glycerol 3-phosphate + Coenzyme A in the cytosol. Tetradecanoyl-CoA(myristoyl)-glycerol-3-phosphate O-acyltransferase, encoded by g.29709.CDS.977 and g.29709.CDS.2154.
- dTDP-4-dehydro-6-deoxy-alpha-D-glucose(2-) => dTDP-4-dehydro-6-deoxy-L-mannose(2-) in the cytosol. DTDP-4-Dehydrorhamnose 3, 5-Epimerase (EC 5.1.3.13), encoded by g.29709.CDS.771.
- 24 CDPglycerol + Diglucosyl-1,2 dimyristoylglycerol <=> 24 CMP + 24 proton + Myristoyllipoteichoic acid (n=24), linked, unsubstituted in the cytosol. myristoyl-lipoteichoic acid synthesis (n=24), linked, unsubstituted (EC 2.7.8.12), encoded by g.29709.CDS.937.
- Myristoyllipoteichoic acid (n=24), linked, unsubstituted + 24 UDP-N-acetyl-alpha-D-glucosamine(2-) <=> 24 proton + Myristoyllipoteichoic acid (n=24), linked, N-acetyl-D-glucosamine + 24 UDP in the cytosol. myristoyl-lipoteichoic acid synthesis (n=24), linked, N-acetylglucosamine substituted (EC 2.7.8.-), encoded by g.29709.CDS.708.
- 24 CDPglycerol + Diglucosyl-1,2 dipalmitoylglycerol <=> 24 CMP + 24 proton + Palmitoyllipoteichoic acid (n=24), linked, unsubstituted in the cytosol. palmitoyl-lipoteichoic acid synthesis (n=24), linked, unsubstituted (EC 2.7.8.12), encoded by g.29709.CDS.937.
- Palmitoyllipoteichoic acid (n=24), linked, unsubstituted + 24 UDP-N-acetyl-alpha-D-glucosamine(2-) <=> 24 proton + Palmitoyllipoteichoic acid (n=24), linked, N-acetyl-D-glucosamine + 24 UDP in the cytosol. palmitoyl-lipoteichoic acid synthesis (n=24), linked, N-acetylglucosamine substituted (EC 2.7.8.-), encoded by g.29709.CDS.708.
- 24 CDPglycerol + Diglucosyl-1,2 dianteisopentadecanoylglycerol <=> Anteisopentadecanoyllipoteichoic acid (n=24), linked, unsubstituted + 24 CMP + 24 proton in the cytosol. anteisopentadecanoyl-lipoteichoic acid synthesis (n=24), linked, unsubstituted (EC 2.7.8.12), encoded by g.29709.CDS.937.
- Anteisopentadecanoyllipoteichoic acid (n=24), linked, unsubstituted + 24 UDP-N-acetyl-alpha-D-glucosamine(2-) <=> Anteisopentadecanoyllipoteichoic acid (n=24), linked, N-acetyl-D-glucosamine + 24 proton + 24 UDP in the cytosol. anteisopentadecanoyl-lipoteichoic acid synthesis (n=24), linked, N-acetylglucosamine substituted (EC 2.7.8.-), encoded by g.29709.CDS.708.
- 24 CDPglycerol + Diglucosyl-1,2 dianteisoheptadecanoylglycerol <=> Anteisoheptadecanoyllipoteichoic acid (n=24), linked, unsubstituted + 24 CMP + 24 proton in the cytosol. anteisoheptadecanoyl-lipoteichoic acid synthesis (n=24), linked, unsubstituted (EC 2.7.8.12), encoded by g.29709.CDS.937.
- Anteisoheptadecanoyllipoteichoic acid (n=24), linked, unsubstituted + 24 UDPglucose <=> Anteisoheptadecanoyllipoteichoic acid (n=24), linked, glucose substituted + 24 proton + 24 UDP in the cytosol. Anteisoheptadecanoyl-lipoteichoic acid synthesis n=24 linked glucose substituted, no gene assigned.
- Anteisoheptadecanoyllipoteichoic acid (n=24), linked, unsubstituted + 24 D-alanine + 24 ATP => Anteisoheptadecanoyllipoteichoic acid (n=24), linked, D-alanine substituted + 24 AMP + 24 Water + 24 Diphosphate in the cytosol. Anteisoheptadecanoyl-lipoteichoic acid synthesis n=24 unlinked D-alanine substituted, no gene assigned.
- Anteisoheptadecanoyllipoteichoic acid (n=24), linked, unsubstituted + 24 UDP-N-acetyl-alpha-D-glucosamine(2-) <=> Anteisoheptadecanoyllipoteichoic acid (n=24), linked, N-acetyl-D-glucosamine + 24 proton + 24 UDP in the cytosol. anteisoheptadecanoyl-lipoteichoic acid synthesis (n=24), linked, N-acetylglucosamine substituted (EC 2.7.8.-), encoded by g.29709.CDS.708.
- 24 CDPglycerol + Diglucosyl-1,2 diisotetradecanoylglycerol <=> 24 CMP + 24 proton + Isotetradecanoyllipoteichoic acid (n=24), linked, unsubstituted in the cytosol. isotetradecanoyl-lipoteichoic acid synthesis (n=24), linked, unsubstituted (EC 2.7.8.12), encoded by g.29709.CDS.937.
- Isotetradecanoyllipoteichoic acid (n=24), linked, unsubstituted + 24 UDP-N-acetyl-alpha-D-glucosamine(2-) <=> 24 proton + Isotetradecanoyllipoteichoic acid (n=24), linked, N-acetyl-D-glucosamine + 24 UDP in the cytosol. isotetradecanoyl-lipoteichoic acid synthesis (n=24), linked, N-acetylglucosamine substituted (EC 2.7.8.-), encoded by g.29709.CDS.708.
- 24 CDPglycerol + Diglucosyl-1,2 diisopentadecanoylglycerol <=> 24 CMP + 24 proton + Isopentadecanoyllipoteichoic acid (n=24), linked, unsubstituted in the cytosol. isopentadecanoyl-lipoteichoic acid synthesis (n=24), linked, unsubstituted (EC 2.7.8.12), encoded by g.29709.CDS.937.
- Isopentadecanoyllipoteichoic acid (n=24), linked, unsubstituted + 24 UDP-N-acetyl-alpha-D-glucosamine(2-) <=> 24 proton + Isopentadecanoyllipoteichoic acid (n=24), linked, N-acetyl-D-glucosamine + 24 UDP in the cytosol. isopentadecanoyl-lipoteichoic acid synthesis (n=24), linked, N-acetylglucosamine substituted (EC 2.7.8.-), encoded by g.29709.CDS.708.
- 24 CDPglycerol + Diglucosyl-1,2 diisohexadecanoylglycerol <=> 24 CMP + 24 proton + Isohexadecanoyllipoteichoic acid (n=24), linked, unsubstituted in the cytosol. isohexadecanoyl-lipoteichoic acid synthesis (n=24), linked, unsubstituted (EC 2.7.8.12), encoded by g.29709.CDS.937.
- Isohexadecanoyllipoteichoic acid (n=24), linked, unsubstituted + 24 UDP-N-acetyl-alpha-D-glucosamine(2-) <=> 24 proton + Isohexadecanoyllipoteichoic acid (n=24), linked, N-acetyl-D-glucosamine + 24 UDP in the cytosol. isohexadecanoyl-lipoteichoic acid synthesis (n=24), linked, N-acetylglucosamine substituted (EC 2.7.8.-), encoded by g.29709.CDS.708.
- proton + Nicotinamide adenine dinucleotide phosphate - reduced + UDP-N-acetyl-3-O-(1-carboxyvinyl)-D-glucosamine => Nicotinamide adenine dinucleotide phosphate + UDP-N-acetylmuramate in the cytosol. UDP-N-acetylenolpyruvoylglucosamine reductase (EC 1.1.1.158), encoded by g.29709.CDS.955.
- L-alanine + ATP + UDP-N-acetylmuramate => ADP + proton + hydrogenphosphate + UDP-N-acetylmuramoyl-L-alanine in the cytosol. UDP-N-acetylmuramoyl-L-alanine synthetase (EC 6.3.2.8), encoded by g.29709.CDS.1243.
- ATP + D-Glutamate + UDP-N-acetylmuramoyl-L-alanine => ADP + proton + hydrogenphosphate + UDP-N-acetylmuramoyl-L-alanyl-D-glutamate in the cytosol. UDP-N-acetylmuramoyl-L-alanyl-D-glutamate synthetase (EC 6.3.2.9), encoded by g.29709.CDS.1722.
- meso-2,6-Diaminoheptanedioate + ATP + UDP-N-acetylmuramoyl-L-alanyl-D-glutamate => ADP + proton + hydrogenphosphate + UDP-N-acetylmuramoyl-L-alanyl-D-gamma-glutamyl-meso-2,6-diaminopimelate in the cytosol. UDP-N-acetylmuramoyl-L-alanyl-D-glutamyl-meso-2,6-diaminopimelate synthetase (EC 6.3.2.13), no gene assigned.
- D-Alanyl-D-alanine + ATP + UDP-N-acetylmuramoyl-L-alanyl-D-gamma-glutamyl-meso-2,6-diaminopimelate => ADP + proton + hydrogenphosphate + UDP-N-acetylmuramoyl-L-alanyl-D-glutamyl-meso-2,6-diaminopimeloyl-D-alanyl-D-alanine in the cytosol. UDP-N-acetylmuramoyl-L-alanyl-D-glutamyl-meso-2,6-diaminopimeloyl-D-alanyl-D-alanine synthetase (EC 6.3.2.15), encoded by g.29709.CDS.1842.
- Farnesyl diphosphate + 8 Isopentenyl diphosphate => 8 Diphosphate + Undecaprenyl diphosphate in the cytosol. Undecaprenyl diphosphate synthase (EC 2.5.1.31), no gene assigned.

Subsystem: Cell wall biosynthesis